L-threonine biosynthesis in Paracoccidioides brasiliensis

Class: Amino-acid biosynthesis. Proteins placed by automatic annotation (unreviewed entries).

Sub-pathway: L-threonine from L-aspartate
Step 2 of 5: aspartate-semialdehyde dehydrogenase (EC 1.2.1.11). Genes: PADG_08376 (C1GLY5)
  L-aspartate 4-semialdehyde + phosphate + NADP(+) = 4-phospho-L-aspartate + NADPH + H(+) [RHEA:24284]

Not placed at a step:
Other members. Genes: PADG_02777 (C1G6H2)
